A KEGG organism pathway
Organism: Pseudoalteromonas xiamenensis (Prokaryotes > Bacteria > other Gammaproteobacteria > Pseudoalteromonas)
Genes are placed on KEGG's reference pathway by orthology. The organism may not use every step.

Reactions
  L-Selenocysteine => L-Alanine + Hydrogen selenide. L-Selenocysteine + Reduced acceptor <=> Hydrogen selenide + L-Alanine + Acceptor (R03599, EC 4.4.1.16). Catalysed by cysteine desulfurase / selenocysteine lyase: J5O05_00555.
  Selenate => Adenylyl selenate. ATP + Selenate <=> Diphosphate + Adenylyl selenate (R04929, EC 2.7.7.4). Catalysed by sulfate adenylyltransferase subunit 1: cysN (J5O05_11680); sulfate adenylyltransferase subunit 2: cysD (J5O05_11685).
  L-Selenocystathionine => Selenohomocysteine. L-Selenocystathionine + H2O <=> Selenohomocysteine + Ammonia + Pyruvate (R04941, EC 4.4.1.13). Catalysed by cysteine-S-conjugate beta-lyase: J5O05_00245.
  Selenohomocysteine => L-Selenomethionine. Selenohomocysteine + 5-Methyltetrahydropteroyltri-L-glutamate <=> L-Selenomethionine + Tetrahydropteroyltri-L-glutamate (R09365, EC 2.1.1.13, 2.1.1.14). Catalysed by 5-methyltetrahydrofolate--homocysteine methyltransferase: J5O05_13980, metH (J5O05_13985); 5-methyltetrahydropteroyltriglutamate--homocysteine methyltransferase: metE (J5O05_16535), J5O05_18820.
  L-Selenomethionine => Methaneselenol. L-Selenomethionine + H2O <=> Methaneselenol + Ammonia + 2-Oxobutanoate (R04770, EC 4.4.1.11). Catalysed by methionine-gamma-lyase: megL (J5O05_03470).
  Selenite => Hydrogen selenide. Hydrogen selenide + 3 NADP+ + 3 H2O <=> Selenite + 3 NADPH + 5 H+ (R03596, EC 1.8.1.9). Catalysed by thioredoxin reductase (NADPH): trxB (J5O05_00290).
  Methylselenic acid => Methaneselenol. 2 NADPH + 2 H+ + Methylselenic acid <=> 2 NADP+ + 2 H2O + Methaneselenol (R09372, EC 1.8.1.9). Catalysed by thioredoxin reductase (NADPH): trxB.

The pathway described above: Selenocompound metabolism - Pseudoalteromonas xiamenensis
KEGG pathway pxi00450
Class: Metabolism > Metabolism of other amino acids
